Aminoacyl-tRNA synthetases in Paraphotobacterium marinum NSCS20N07D

Genome GCF_002216855.1 (Gammaproteobacteria); 19 of 26 orthologous groups present.

- AsnS, Aspartyl/asparaginyl-tRNA synthetase (COG0017; EC 6.1.1.22): CF386_RS06335 (WP_089073555.1, 465 aa)
  tRNA(Asn) + L-asparagine + ATP = L-asparaginyl-tRNA(Asn) + AMP + diphosphate + H(+)
- ArgS, Arginyl-tRNA synthetase (COG0018; EC 6.1.1.19): CF386_RS05790 (WP_089073459.1, 576 aa)
  tRNA(Arg) + L-arginine + ATP = L-arginyl-tRNA(Arg) + AMP + diphosphate
- AspS, Aspartyl-tRNA synthetase (COG0173; EC 6.1.1.12): CF386_RS05960 (WP_089073490.1, 583 aa)
  tRNA(Asp) + L-aspartate + ATP = L-aspartyl-tRNA(Asp) + AMP + diphosphate
- CysS, Cysteinyl-tRNA synthetase (COG0215; EC 6.1.1.16): CF386_RS05890 (WP_089073476.1, 463 aa)
  tRNA(Cys) + L-cysteine + ATP = L-cysteinyl-tRNA(Cys) + AMP + diphosphate
- GatA, Asp-tRNAAsn/Glu-tRNAGln amidotransferase A subunit or related amidase (COG0154; EC 6.3.5.7): CF386_RS09585 (WP_158522376.1, 497 aa)
  L-glutamyl-tRNA(Gln) + L-glutamine + ATP + H2O = L-glutaminyl-tRNA(Gln) + L-glutamate + ADP + phosphate + H(+)
- GlyS, Glycyl-tRNA synthetase beta subunit (COG0751; EC 6.1.1.14): CF386_RS03390 (WP_089073056.1, 690 aa)
  tRNA(Gly) + glycine + ATP = glycyl-tRNA(Gly) + AMP + diphosphate
- GlyQ, Glycyl-tRNA synthetase alpha subunit (COG0752; EC 6.1.1.14): CF386_RS03395 (WP_089073057.1, 308 aa)
  tRNA(Gly) + glycine + ATP = glycyl-tRNA(Gly) + AMP + diphosphate
- HisS, Histidyl-tRNA synthetase (COG0124; EC 6.1.1.21): CF386_RS13340 (WP_264080460.1, 152 aa), CF386_RS13345 (WP_318778974.1, 257 aa)
  tRNA(His) + L-histidine + ATP = L-histidyl-tRNA(His) + AMP + diphosphate + H(+)
- IleS, Isoleucyl-tRNA synthetase (COG0060; EC 6.1.1.5): CF386_RS04740 (WP_089073270.1, 945 aa)
  tRNA(Ile) + L-isoleucine + ATP = L-isoleucyl-tRNA(Ile) + AMP + diphosphate
- LeuS, Leucyl-tRNA synthetase (COG0495; EC 6.1.1.4): CF386_RS01150 (WP_089072691.1, 855 aa)
  tRNA(Leu) + L-leucine + ATP = L-leucyl-tRNA(Leu) + AMP + diphosphate
- LysU, Lysyl-tRNA synthetase (class II) (COG1190; EC 6.1.1.6): CF386_RS04690 (WP_089073260.1, 497 aa)
  tRNA(Lys) + L-lysine + ATP = L-lysyl-tRNA(Lys) + AMP + diphosphate
- PheS, Phenylalanyl-tRNA synthetase alpha subunit (COG0016; EC 6.1.1.20): CF386_RS07265 (WP_089073715.1, 327 aa)
  tRNA(Phe) + L-phenylalanine + ATP = L-phenylalanyl-tRNA(Phe) + AMP + diphosphate + H(+)
- PheT, Phenylalanyl-tRNA synthetase beta subunit (COG0072; EC 6.1.1.20): CF386_RS07260 (WP_089073714.1, 796 aa)
  tRNA(Phe) + L-phenylalanine + ATP = L-phenylalanyl-tRNA(Phe) + AMP + diphosphate + H(+)
- ProS, Prolyl-tRNA synthetase (COG0442; EC 6.1.1.15): CF386_RS12420 (WP_089074745.1, 498 aa)
  tRNA(Pro) + L-proline + ATP = L-prolyl-tRNA(Pro) + AMP + diphosphate
- SerS, Seryl-tRNA synthetase (COG0172; EC 6.1.1.11): CF386_RS00530 (WP_089072589.1, 428 aa)
  (1) tRNA(Ser) + L-serine + ATP = L-seryl-tRNA(Ser) + AMP + diphosphate + H(+). (2) tRNA(Sec) + L-serine + ATP = L-seryl-tRNA(Sec) + AMP + diphosphate + H(+)
- TrpS, Tryptophanyl-tRNA synthetase (COG0180; EC 6.1.1.2): CF386_RS02635 (WP_089072930.1, 332 aa), CF386_RS09060 (WP_089074118.1, 335 aa)
  tRNA(Trp) + L-tryptophan + ATP = L-tryptophyl-tRNA(Trp) + AMP + diphosphate + H(+)
- TyrS, Tyrosyl-tRNA synthetase (COG0162; EC 6.1.1.1): CF386_RS04570 (WP_089073241.1, 397 aa)
  tRNA(Tyr) + L-tyrosine + ATP = L-tyrosyl-tRNA(Tyr) + AMP + diphosphate + H(+)
- ThrS, Threonyl-tRNA synthetase (COG0441; EC 6.1.1.3): CF386_RS07285 (WP_089073719.1, 642 aa)
  tRNA(Thr) + L-threonine + ATP = L-threonyl-tRNA(Thr) + AMP + diphosphate + H(+)
- ValS, Valyl-tRNA synthetase (COG0525; EC 6.1.1.9): CF386_RS04485 (WP_089073232.1, 954 aa)
  tRNA(Val) + L-valine + ATP = L-valyl-tRNA(Val) + AMP + diphosphate
Not found in this genome: AlaS (COG0013), GatB (COG0064), GatC (COG0721), GRS1 (COG0423), LysS (COG1384), MetG (COG0143), SepRS (COG2024)
